Organism: Caenibius tardaugens NBRC 16725. Proteins placed by automatic annotation (unreviewed entries).

Sub-pathway: L-glutamate from L-proline
Step 2 of 2: L-glutamate gamma-semialdehyde dehydrogenase (EC 1.2.1.88); proline dehydrogenase (EC 1.5.5.2). Genes: putA (NT2_11_00140, U2YB68)
  L-glutamate 5-semialdehyde + NAD(+) + H2O = L-glutamate + NADH + 2 H(+) [RHEA:30235]
  L-proline + a quinone = (S)-1-pyrroline-5-carboxylate + a quinol + H(+) [RHEA:23784]

Pathway: L-proline degradation into L-glutamate (amino-acid degradation) in Caenibius tardaugens NBRC 16725.
